# Phytohormone action > abscisic acid > perception and signalling > receptor activities > cytoplasm-localized receptor complex

Organism: Oropetium thomaeum
Source: MapMan bin assignment (PLAZA 5.0)

Phytohormone action > abscisic acid > perception and signalling > receptor activities > cytoplasm-localized receptor complex > receptor component PYL/RCAR (7):
Ot_Chr1_g18950, Ot_Chr1_g19062, Ot_Chr2_gn33460, Ot_Chr3_g18754, Ot_Chr4_g01040, Ot_Chr5_g03234, Ot_Chr5_g03305

Phytohormone action > abscisic acid > perception and signalling > receptor activities > cytoplasm-localized receptor complex > regulatory phosphatase component (4):
Ot_Chr3_g19567, Ot_Chr3_g25778, Ot_Chr5_g04060, Ot_Chr5_gn36195

Identifier: 11.1.2.1.1
Parent bin: Phytohormone action > abscisic acid > perception and signalling > receptor activities
Child terms with annotated genes: Phytohormone action > abscisic acid > perception and signalling > receptor activities > cytoplasm-localized receptor complex > receptor component PYL/RCAR (7); Phytohormone action > abscisic acid > perception and signalling > receptor activities > cytoplasm-localized receptor complex > regulatory phosphatase component (4)
